Pathway: Peptidoglycan biosynthesis - Bacillus vallismortis
KEGG pathway bvm00550
Organism: Bacillus vallismortis (Prokaryotes > Bacteria > Bacilli > Bacillus)
The steps and any description are KEGG's general ones. This genome's genes are matched to them by orthology.
Class: Metabolism > Glycan biosynthesis and metabolism

## Reactions
  UDP-N-acetyl-alpha-D-glucosamine => UDP-N-acetyl-3-(1-carboxyvinyl)-D-glucosamine. Phosphoenolpyruvate + UDP-N-acetyl-alpha-D-glucosamine <=> UDP-N-acetyl-3-(1-carboxyvinyl)-D-glucosamine + Orthophosphate (R00660, EC 2.5.1.7). Catalysed by UDP-N-acetylglucosamine 1-carboxyvinyltransferase: B9C48_17390, B9C48_17560.
  UDP-N-acetyl-3-(1-carboxyvinyl)-D-glucosamine => UDP-N-acetylmuramate. UDP-N-acetylmuramate + NAD+ <=> UDP-N-acetyl-3-(1-carboxyvinyl)-D-glucosamine + NADH + H+ (R03191, EC 1.3.1.98). Catalysed by UDP-N-acetylmuramate dehydrogenase: B9C48_07705.
  UDP-N-acetylmuramate => UDP-N-acetylmuramoyl-L-alanine. ATP + UDP-N-acetylmuramate + L-Alanine <=> ADP + Orthophosphate + UDP-N-acetylmuramoyl-L-alanine (R03193, EC 6.3.2.8). Catalysed by UDP-N-acetylmuramate--alanine ligase: B9C48_13775.
  UDP-N-acetylmuramoyl-L-alanine => UDP-N-acetylmuramoyl-L-alanyl-D-glutamate. ATP + UDP-N-acetylmuramoyl-L-alanine + D-Glutamate <=> ADP + Orthophosphate + UDP-N-acetylmuramoyl-L-alanyl-D-glutamate (R02783, EC 6.3.2.9). Catalysed by UDP-N-acetylmuramoylalanine--D-glutamate ligase: B9C48_07690.
  UDP-N-acetylmuramoyl-L-alanyl-gamma-D-glutamyl-L-lysine + D-Alanyl-D-alanine => UDPMurNAc(oyl-L-Ala-D-gamma-Glu-L-Lys-D-Ala-D-Ala). ATP + UDP-N-acetylmuramoyl-L-alanyl-gamma-D-glutamyl-L-lysine + D-Alanyl-D-alanine <=> ADP + Orthophosphate + UDPMurNAc(oyl-L-Ala-D-gamma-Glu-L-Lys-D-Ala-D-Ala) (R04573, EC 6.3.2.10). Catalysed by UDP-N-acetylmuramoyl-tripeptide--D-alanyl-D-alanine ligase: B9C48_02480.
  UDPMurNAc(oyl-L-Ala-D-gamma-Glu-L-Lys-D-Ala-D-Ala) + di-trans,poly-cis-Undecaprenyl phosphate => MurAc(oyl-L-Ala-D-gamma-Glu-L-Lys-D-Ala-D-Ala)-diphospho-undecaprenol. UDPMurNAc(oyl-L-Ala-D-gamma-Glu-L-Lys-D-Ala-D-Ala) + di-trans,poly-cis-Undecaprenyl phosphate <=> UMP + MurAc(oyl-L-Ala-D-gamma-Glu-L-Lys-D-Ala-D-Ala)-diphospho-undecaprenol (R05629, EC 2.7.8.13). Catalysed by phospho-N-acetylmuramoyl-pentapeptide-transferase: B9C48_07685.
  MurAc(oyl-L-Ala-D-gamma-Glu-L-Lys-D-Ala-D-Ala)-diphospho-undecaprenol => Undecaprenyl-diphospho-N-acetylmuramoyl-(N-acetylglucosamine)-L-alanyl-gamma-D-glutamyl-L-lysyl-D-alanyl-D-alanine. MurAc(oyl-L-Ala-D-gamma-Glu-L-Lys-D-Ala-D-Ala)-diphospho-undecaprenol + UDP-N-acetyl-alpha-D-glucosamine <=> Undecaprenyl-diphospho-N-acetylmuramoyl-(N-acetylglucosamine)-L-alanyl-gamma-D-glutamyl-L-lysyl-D-alanyl-D-alanine + UDP (R05662, EC 2.4.1.227). Catalysed by UDP-N-acetylglucosamine--N-acetylmuramyl-(pentapeptide) pyrophosphoryl-undecaprenol N-acetylglucosamine transferase: B9C48_07700.
  UDP-N-acetylmuramoyl-L-alanyl-D-glutamate => UDP-N-acetylmuramoyl-L-alanyl-gamma-D-glutamyl-meso-2,6-diaminopimelate. ATP + UDP-N-acetylmuramoyl-L-alanyl-D-glutamate + meso-2,6-Diaminoheptanedioate <=> ADP + Orthophosphate + UDP-N-acetylmuramoyl-L-alanyl-gamma-D-glutamyl-meso-2,6-diaminopimelate (R02788, EC 6.3.2.13). Catalysed by UDP-N-acetylmuramoyl-L-alanyl-D-glutamate--2,6-diaminopimelate ligase: B9C48_07680.
  UDP-N-acetylmuramoyl-L-alanyl-gamma-D-glutamyl-meso-2,6-diaminopimelate + D-Alanyl-D-alanine => UDP-N-acetylmuramoyl-L-alanyl-D-glutamyl-6-carboxy-L-lysyl-D-alanyl-D-alanine. ATP + UDP-N-acetylmuramoyl-L-alanyl-gamma-D-glutamyl-meso-2,6-diaminopimelate + D-Alanyl-D-alanine <=> ADP + Orthophosphate + UDP-N-acetylmuramoyl-L-alanyl-D-glutamyl-6-carboxy-L-lysyl-D-alanyl-D-alanine (R04617, EC 6.3.2.10). Catalysed by UDP-N-acetylmuramoyl-tripeptide--D-alanyl-D-alanine ligase: B9C48_02480.
  UDP-N-acetylmuramoyl-L-alanyl-D-glutamyl-6-carboxy-L-lysyl-D-alanyl-D-alanine + di-trans,poly-cis-Undecaprenyl phosphate => Undecaprenyl-diphospho-N-acetylmuramoyl-L-alanyl-D-glutamyl-meso-2,6-diaminopimeloyl-D-alanyl-D-alanine. UDP-N-acetylmuramoyl-L-alanyl-D-glutamyl-6-carboxy-L-lysyl-D-alanyl-D-alanine + di-trans,poly-cis-Undecaprenyl phosphate <=> UMP + Undecaprenyl-diphospho-N-acetylmuramoyl-L-alanyl-D-glutamyl-meso-2,6-diaminopimeloyl-D-alanyl-D-alanine (R05630, EC 2.7.8.13). Catalysed by phospho-N-acetylmuramoyl-pentapeptide-transferase: B9C48_07685.
  Undecaprenyl-diphospho-N-acetylmuramoyl-L-alanyl-D-glutamyl-meso-2,6-diaminopimeloyl-D-alanyl-D-alanine => Undecaprenyl-diphospho-N-acetylmuramoyl-(N-acetylglucosamine)-L-alanyl-D-glutamyl-meso-2,6-diaminopimeloyl-D-alanyl-D-alanine. Undecaprenyl-diphospho-N-acetylmuramoyl-L-alanyl-D-glutamyl-meso-2,6-diaminopimeloyl-D-alanyl-D-alanine + UDP-N-acetyl-alpha-D-glucosamine <=> Undecaprenyl-diphospho-N-acetylmuramoyl-(N-acetylglucosamine)-L-alanyl-D-glutamyl-meso-2,6-diaminopimeloyl-D-alanyl-D-alanine + UDP (R05032, EC 2.4.1.227). Catalysed by UDP-N-acetylglucosamine--N-acetylmuramyl-(pentapeptide) pyrophosphoryl-undecaprenol N-acetylglucosamine transferase: B9C48_07700.
  UDP-N-acetyl-3-(1-carboxyvinyl)-D-glucosamine => UDP-N-acetylmuramate. UDP-N-acetylmuramate + NADP+ <=> UDP-N-acetyl-3-(1-carboxyvinyl)-D-glucosamine + NADPH + H+ (R03192, EC 1.3.1.98). Catalysed by UDP-N-acetylmuramate dehydrogenase: B9C48_07705.
  di-trans,poly-cis-Undecaprenol => di-trans,poly-cis-Undecaprenyl phosphate. ATP + di-trans,poly-cis-Undecaprenol <=> ADP + di-trans,poly-cis-Undecaprenyl phosphate (R05626, EC 2.7.1.66). Catalysed by undecaprenol kinase: B9C48_11995.
  trans,trans-Farnesyl diphosphate => di-trans,poly-cis-Undecaprenyl diphosphate. trans,trans-Farnesyl diphosphate + 8 Isopentenyl diphosphate <=> di-trans,poly-cis-Undecaprenyl diphosphate + 8 Diphosphate (R06447, EC 2.5.1.31). Catalysed by undecaprenyl diphosphate synthase: B9C48_08355.
  di-trans,poly-cis-Undecaprenyl diphosphate => di-trans,poly-cis-Undecaprenyl phosphate. di-trans,poly-cis-Undecaprenyl diphosphate + H2O <=> di-trans,poly-cis-Undecaprenyl phosphate + Orthophosphate (R05627, EC 3.6.1.27). Catalysed by undecaprenyl-diphosphatase: B9C48_14415; undecaprenyl-diphosphatase: B9C48_04045, B9C48_17280.

## Other genes on the map
  B9C48_02475: D-alanine--D-alanine ligase
  B9C48_10410: peptidase [K05366; EC 2.4.99.28, 3.4.16.4]
  B9C48_05175: penicillin-binding protein [K12555; EC 2.4.99.28, 3.4.16.4]
  B9C48_14600: penicillin-binding protein [K18770; EC 2.4.99.28, 3.4.16.4]
  B9C48_17720: monofunctional biosynthetic peptidoglycan transglycosylase [K21464; EC 2.4.99.28, 3.4.16.4]
  B9C48_07515: cell division protein FtsW [K03588; EC 2.4.99.28]
  B9C48_07695: stage V sporulation protein E [K03588; EC 2.4.99.28]
  B9C48_17275: cell division protein FtsW [K03588; EC 2.4.99.28]
  B9C48_18080: rod shape-determining protein RodA [K05837; EC 2.4.99.28]
  B9C48_07670: penicillin-binding protein [K08724]
  B9C48_07675: stage V sporulation protein
  (sporulation-specific: penicillin-binding protein)
  B9C48_11845: penicillin-binding protein [K21465]
  B9C48_07035: penicillin-binding protein [K21466]
  B9C48_00075: D-alanyl-D-alanine carboxypeptidase [K07258; EC 3.4.16.4]
  B9C48_10835: D-alanyl-D-alanine carboxypeptidase [K07258; EC 3.4.16.4]
  B9C48_10975: D-alanyl-D-alanine carboxypeptidase [K07258; EC 3.4.16.4]
  B9C48_09430: D-alanyl-D-alanine carboxypeptidase/D-alanyl-D-alanine-endopeptidase [K07259; EC 3.4.16.4, 3.4.21.-]
  B9C48_01070: penicillin binding protein PBP4B [K21469; EC 3.4.16.4]
  B9C48_09895: peptidase M15 [K07260; EC 3.4.17.14]
